Organism: Boechera stricta
Source: BstrictaCyc enzyme list, placed on PMN pathways by enzyme name (computationally predicted pathway/genome database)

Reaction steps:
1. ATP + CMP <=> ADP + CDP (EC 2.7.4.14, 2.7.4.25)
   enzyme: CMP kinase, encoded by Bostr.7867s0335, Bostr.13158s0003, Bostr.29827s0177
2. ATP + CDP => ADP + CTP (EC 2.7.4.6)
   no enzyme is linked to this step in the database

Genes (3): Bostr.7867s0335, Bostr.13158s0003, Bostr.29827s0177

This is the pathway CMP phosphorylation

Identifier: PWY-7205
Pathway class: Pyrimidine Nucleotide Salvage
Part of: superpathway of pyrimidine ribonucleosides salvage
Linked pathways: CMP -> pyrimidine ribonucleosides salvage I
Evidence in the reference record: experimental
